Organism: Oryza sativa ssp. japonica
Source: MapMan bin assignment (PLAZA 5.0)

Genes assigned to this bin (1):
- LOC4336394 (pentatricopeptide repeat-containing protein At3g09040, mitochondrial)

MapMan bin: RNA processing > organelle machinery > RNA modification > C-to-U RNA editing > PPR-type RNA editing factor activities > RNA editing factor (MEF12)
Identifier: 16.11.3.3.4.10
Parent bin: RNA processing > organelle machinery > RNA modification > C-to-U RNA editing > PPR-type RNA editing factor activities
